Transport, Inner Membrane in Rickettsia asembonensis NMRCii
Subsystem of EMBL GEMs Rickettsia asembonensis NMRCii, a genome-scale metabolic model of Rickettsia asembonensis NMRCii. It holds 69 reactions and 12 genes.
The model file names no subsystems; reactions are grouped by the subsystem or pathway that their identifiers have in BiGG, VMH, KEGG or MetaCyc, so a group may be only a fragment of its pathway.

1. 2-Acyl-sn-glycero-3-phosphoethanolamine (n-C12:0) transporter via facilitated diffusion (periplasm) (2AGPE120tipp)
   2-Acyl-sn-glycero-3-phosphoethanolamine (n-C12:0) [periplasm] => 2-Acyl-sn-glycero-3-phosphoethanolamine (n-C12:0) [cytosol]

2. 2-Acyl-sn-glycero-3-phosphoethanolamine (n-C14:0) transporter via facilitated diffusion (periplasm) (2AGPE140tipp)
   2-Acyl-sn-glycero-3-phosphoethanolamine (n-C14:0) [periplasm] => 2-Acyl-sn-glycero-3-phosphoethanolamine (n-C14:0) [cytosol]

3. 2-Acyl-sn-glycero-3-phosphoethanolamine (n-C14:1) transporter via facilitated diffusion (periplasm) (2AGPE141tipp)
   2-Acyl-sn-glycero-3-phosphoethanolamine (n-C14:1) [periplasm] => 2-Acyl-sn-glycero-3-phosphoethanolamine (n-C14:1) [cytosol]

4. 2-Acyl-sn-glycero-3-phosphoethanolamine (n-C16:1) transporter via facilitated diffusion (periplasm) (2AGPE161tipp)
   2-Acyl-sn-glycero-3-phosphoethanolamine (n-C16:1) [periplasm] => 2-Acyl-sn-glycero-3-phosphoethanolamine (n-C16:1) [cytosol]

5. 2-Acyl-sn-glycero-3-phosphoethanolamine (n-C18:1) transporter via facilitated diffusion (periplasm) (2AGPE181tipp)
   2-Acyl-sn-glycero-3-phosphoethanolamine (n-C18:1) [periplasm] => 2-Acyl-sn-glycero-3-phosphoethanolamine (n-C18:1) [cytosol]

6. 2-Acyl-sn-glycero-3-phosphoglycerol (n-C12:0) transporter via facilitated diffusion (periplasm) (2AGPG120tipp)
   2-Acyl-sn-glycero-3-phosphoglycerol (n-C12:0) [periplasm] => 2-Acyl-sn-glycero-3-phosphoglycerol (n-C12:0) [cytosol]

7. 2-Acyl-sn-glycero-3-phosphoglycerol (n-C14:0) transporter via facilitated diffusion (periplasm) (2AGPG140tipp)
   2-Acyl-sn-glycero-3-phosphoglycerol (n-C14:0) [periplasm] => 2-Acyl-sn-glycero-3-phosphoglycerol (n-C14:0) [cytosol]

8. 2-Acyl-sn-glycero-3-phosphoglycerol (n-C14:1) transporter via facilitated diffusion (periplasm) (2AGPG141tipp)
   2-Acyl-sn-glycero-3-phosphoglycerol (n-C14:1) [periplasm] => 2-Acyl-sn-glycero-3-phosphoglycerol (n-C14:1) [cytosol]

9. 2-Acyl-sn-glycero-3-phosphoglycerol (n-C16:0) transporter via facilitated diffusion (periplasm) (2AGPG160tipp)
   2-Acyl-sn-glycero-3-phosphoglycerol (n-C16:0) [periplasm] => 2-Acyl-sn-glycero-3-phosphoglycerol (n-C16:0) [cytosol]

10. 2-Acyl-sn-glycero-3-phosphoglycerol (n-C16:1) transporter via facilitated diffusion (periplasm) (2AGPG161tipp)
   2-Acyl-sn-glycero-3-phosphoglycerol (n-C16:1) [periplasm] => 2-Acyl-sn-glycero-3-phosphoglycerol (n-C16:1) [cytosol]

11. 2-Acyl-sn-glycero-3-phosphoglycerol (n-C18:0) transporter via facilitated diffusion (periplasm) (2AGPG180tipp)
   2-Acyl-sn-glycero-3-phosphoglycerol (n-C18:0) [periplasm] => 2-Acyl-sn-glycero-3-phosphoglycerol (n-C18:0) [cytosol]

12. 2-Acyl-sn-glycero-3-phosphoglycerol (n-C18:1) transporter via facilitated diffusion (periplasm) (2AGPG181tipp)
   2-Acyl-sn-glycero-3-phosphoglycerol (n-C18:1) [periplasm] => 2-Acyl-sn-glycero-3-phosphoglycerol (n-C18:1) [cytosol]

13. 3OXOADPt LPAREN pp RPAREN (3OXOADPt_pp)
   H+ [periplasm] + 3-Oxoadipate [periplasm] <=> H+ [cytosol] + 3-Oxoadipate [cytosol]

14. Acetate reversible transport via proton symport (periplasm) (ACt2rpp)
   Acetate [periplasm] + H+ [periplasm] <=> Acetate [cytosol] + H+ [cytosol]
   Genes: WP_041078889.1

15. Adenine transport via proton symport (reversible) (periplasm) (ADEt2rpp)
   Adenine [periplasm] + H+ [periplasm] <=> Adenine [cytosol] + H+ [cytosol]

16. 2-oxoglutarate reversible transport via symport (periplasm) (AKGt2rpp)
   2-Oxoglutarate [periplasm] + H+ [periplasm] <=> 2-Oxoglutarate [cytosol] + H+ [cytosol]
   Genes: WP_041078863.1

17. L-arabinose transport via proton symport (periplasm) (ARBt2rpp)
   L-Arabinose [periplasm] + H+ [periplasm] <=> L-Arabinose [cytosol] + H+ [cytosol]
   Genes: WP_041078974.1

18. Arginine/agmatine antiport (periplasm) (ARGAGMt7pp)
   Agmatine [cytosol] + L-Arginine [periplasm] <=> L-Arginine [cytosol] + Agmatine [periplasm]
   Genes: WP_041078610.1

19. Arginine/ornithine antiporter (periplasm) (ARGORNt7pp)
   Ornithine [cytosol] + L-Arginine [periplasm] <=> L-Arginine [cytosol] + Ornithine [periplasm]

20. Putrescine/ornithine antiporter (periplasm) (PTRCORNt7pp)
   Ornithine [cytosol] + Putrescine [periplasm] <=> Putrescine [cytosol] + Ornithine [periplasm]

21. Aspartate transport via proton symport (2 H) (periplasm) (ASPt2_2pp)
   L-Aspartate [periplasm] + 2 H+ [periplasm] => L-Aspartate [cytosol] + 2 H+ [cytosol]
   Genes: WP_041078889.1

22. Benzoate transport in via proton symport (periplasm) (BZt1pp)
   H+ [periplasm] + Benzoate [periplasm] => H+ [cytosol] + Benzoate [cytosol]
   Genes: WP_041078889.1

23. CO2 transporter via diffusion (periplasm) (CO2tpp)
   CO2 [periplasm] <=> CO2 [cytosol]
   Genes: none (spontaneous)

24. L-carnitine transport via ABC system (periplasm) (CRNabcpp)
   ATP [cytosol] + H2O [cytosol] + L-Carnitine [periplasm] => ADP [cytosol] + L-Carnitine [cytosol] + H+ [cytosol] + Phosphate [cytosol]

25. L-carnitine outward transport (H+ antiport) (CRNt2rpp)
   L-Carnitine [periplasm] + H+ [periplasm] <=> L-Carnitine [cytosol] + H+ [cytosol]
   Genes: WP_041078130.1 or WP_041078863.1

26. D-carnitine transport via ABC system (periplasm) (CRNDabcpp)
   ATP [cytosol] + H2O [cytosol] + D-Carnitine [periplasm] => ADP [cytosol] + D-Carnitine [cytosol] + H+ [cytosol] + Phosphate [cytosol]

27. D-carnitine outward transport (H+ antiport) (CRNDt2rpp)
   D-Carnitine [periplasm] + H+ [periplasm] <=> D-Carnitine [cytosol] + H+ [cytosol]
   Genes: WP_041078130.1 or WP_041078863.1

28. Crotonobetaine transport via ABC system (periplasm) (CTBTabcpp)
   ATP [cytosol] + H2O [cytosol] + Crotonobetaine [periplasm] => ADP [cytosol] + Crotonobetaine [cytosol] + H+ [cytosol] + Phosphate [cytosol]

29. Cronobetaine outward transport (H+ antiport) (CTBTt2rpp)
   Crotonobetaine [periplasm] + H+ [periplasm] <=> Crotonobetaine [cytosol] + H+ [cytosol]
   Genes: WP_041078130.1 or WP_041078863.1

30. D-alanine transport in via proton symport (periplasm) (DALAt2pp)
   D-Alanine [periplasm] + H+ [periplasm] => D-Alanine [cytosol] + H+ [cytosol]

31. D-arabinose transport via proton symport (periplasm) (DARBt2rpp)
   H+ [periplasm] + D Arabinose [periplasm] => H+ [cytosol] + D Arabinose [cytosol]
   Genes: WP_041078974.1

32. Enterochelin transport2 via ABC system periplasm (FEENTER2tpp)
   ATP [cytosol] + Enterochelin [cytosol] + H2O [cytosol] => ADP [cytosol] + H+ [cytosol] + Phosphate [cytosol] + Enterochelin [periplasm]
   Genes: WP_041077889.1

33. Fumarate transport via proton symport (2 H) (periplasm) (FUMt2_2pp)
   Fumarate [periplasm] + 2 H+ [periplasm] => Fumarate [cytosol] + 2 H+ [cytosol]
   Genes: WP_041078889.1

34. Glycine betaine transport via proton symport (periplasm) (GLYBt2pp)
   Glycine betaine [periplasm] + H+ [periplasm] => Glycine betaine [cytosol] + H+ [cytosol]
   Genes: WP_041078863.1

35. Glycerol-3-phosphate : phosphate antiporter (periplasm) (GLYC3Pt6pp)
   Phosphate [cytosol] + Glycerol 3-phosphate [periplasm] => Glycerol 3-phosphate [cytosol] + Phosphate [periplasm]
   Genes: WP_041078662.1

36. H2O transport via diffusion (periplasm) (H2Otpp)
   H2O [periplasm] <=> H2O [cytosol]
   Genes: none (spontaneous)

37. Hypoxanthine transport (periplasm) (HYXNtpp)
   Hypoxanthine [periplasm] <=> Hypoxanthine [cytosol]

38. ICITt kt (ICITt_kt)
   H+ [periplasm] + Isocitrate [periplasm] <=> H+ [cytosol] + Isocitrate [cytosol]
   Genes: WP_041079430.1

39. KDO(2)-lipid IV A transport via ABC system (periplasm) (K2L4Aabcpp)
   ATP [cytosol] + H2O [cytosol] + KDO(2)-lipid IV(A) [cytosol] => ADP [cytosol] + H+ [cytosol] + Phosphate [cytosol] + KDO(2)-lipid IV(A) [periplasm]
   Genes: WP_041078051.1 or WP_041078850.1

40. Malate transport via proton symport (2 H) (periplasm) (MALt2_2pp)
   2 H+ [periplasm] + L-Malate [periplasm] => 2 H+ [cytosol] + L-Malate [cytosol]
   Genes: WP_041078889.1

41. Phosphatidate transport via ABC system (n-C14:0, periplasm) (PA140abcpp)
   ATP [cytosol] + H2O [cytosol] + 1,2-ditetradecanoyl-sn-glycerol 3-phosphate [cytosol] => ADP [cytosol] + H+ [cytosol] + Phosphate [cytosol] + 1,2-ditetradecanoyl-sn-glycerol 3-phosphate [periplasm]
   Genes: WP_041078051.1 or WP_041078850.1

42. Phosphatidate transport via ABC system (n-C14:1, periplasm) (PA141abcpp)
   ATP [cytosol] + H2O [cytosol] + 1,2-ditetradec-7-enoyl-sn-glycerol 3-phosphate [cytosol] => ADP [cytosol] + H+ [cytosol] + Phosphate [cytosol] + 1,2-ditetradec-7-enoyl-sn-glycerol 3-phosphate [periplasm]
   Genes: WP_041078051.1 or WP_041078850.1

43. Phosphatidate transport via ABC system (n-C18:1, periplasm) (PA181abcpp)
   ATP [cytosol] + H2O [cytosol] + 1,2-dioctadec-11-enoyl-sn-glycerol 3-phosphate [cytosol] => ADP [cytosol] + H+ [cytosol] + Phosphate [cytosol] + 1,2-dioctadec-11-enoyl-sn-glycerol 3-phosphate [periplasm]
   Genes: WP_041078051.1 or WP_041078850.1

44. Phosphatidylethanolamine transport via ABC system (n-C12:0, periplasm) (PE120abcpp)
   ATP [cytosol] + H2O [cytosol] + Phosphatidylethanolamine (didodecanoyl, n-C12:0) [cytosol] => ADP [cytosol] + H+ [cytosol] + Phosphate [cytosol] + Phosphatidylethanolamine (didodecanoyl, n-C12:0) [periplasm]
   Genes: WP_041078051.1 or WP_041078850.1

45. Phosphatidylethanolamine transport via ABC system (n-C14:0, periplasm) (PE140abcpp)
   ATP [cytosol] + H2O [cytosol] + Phosphatidylethanolamine (ditetradecanoyl, n-C14:0) [cytosol] => ADP [cytosol] + H+ [cytosol] + Phosphate [cytosol] + Phosphatidylethanolamine (ditetradecanoyl, n-C14:0) [periplasm]
   Genes: WP_041078051.1 or WP_041078850.1

46. Phosphatidylethanolamine transport via ABC system (n-C14:1, periplasm) (PE141abcpp)
   ATP [cytosol] + H2O [cytosol] + Phosphatidylethanolamine (ditetradec-7-enoyl, n-C14:1) [cytosol] => ADP [cytosol] + H+ [cytosol] + Phosphate [cytosol] + Phosphatidylethanolamine (ditetradec-7-enoyl, n-C14:1) [periplasm]
   Genes: WP_041078051.1 or WP_041078850.1

47. Phosphatidylethanolamine transport via ABC system (n-C16:0, periplasm) (PE160abcpp)
   ATP [cytosol] + H2O [cytosol] + Phosphatidylethanolamine (dihexadecanoyl, n-C16:0) [cytosol] => ADP [cytosol] + H+ [cytosol] + Phosphate [cytosol] + Phosphatidylethanolamine (dihexadecanoyl, n-C16:0) [periplasm]
   Genes: WP_041078051.1 or WP_041078850.1

48. Phosphatidylethanolamine transport via ABC system (n-C16:1, periplasm) (PE161abcpp)
   ATP [cytosol] + H2O [cytosol] + Phosphatidylethanolamine (dihexadec-9enoyl, n-C16:1) [cytosol] => ADP [cytosol] + H+ [cytosol] + Phosphate [cytosol] + Phosphatidylethanolamine (dihexadec-9enoyl, n-C16:1) [periplasm]
   Genes: WP_041078051.1 or WP_041078850.1

49. Phosphatidylethanolamine transport via ABC system (n-C18:0, periplasm) (PE180abcpp)
   ATP [cytosol] + H2O [cytosol] + Phosphatidylethanolamine (dioctadecanoyl, n-C18:0) [cytosol] => ADP [cytosol] + H+ [cytosol] + Phosphate [cytosol] + Phosphatidylethanolamine (dioctadecanoyl, n-C18:0) [periplasm]
   Genes: WP_041078051.1 or WP_041078850.1

50. Phosphatidylethanolamine transport via ABC system (n-C18:1, periplasm) (PE181abcpp)
   ATP [cytosol] + H2O [cytosol] + Phosphatidylethanolamine (dioctadec-11-enoyl, n-C18:1) [cytosol] => ADP [cytosol] + H+ [cytosol] + Phosphate [cytosol] + Phosphatidylethanolamine (dioctadec-11-enoyl, n-C18:1) [periplasm]
   Genes: WP_041078051.1 or WP_041078850.1

51. Phosphatidylglycerol transport via ABC system (n-C12:0, periplasm) (PG120abcpp)
   ATP [cytosol] + H2O [cytosol] + Phosphatidylglycerol (didodecanoyl, n-C12:0) [cytosol] => ADP [cytosol] + H+ [cytosol] + Phosphate [cytosol] + Phosphatidylglycerol (didodecanoyl, n-C12:0) [periplasm]
   Genes: WP_041078051.1 or WP_041078850.1

52. Phosphatidylglycerol transport via ABC system (n-C14:0, periplasm) (PG140abcpp)
   ATP [cytosol] + H2O [cytosol] + Phosphatidylglycerol (ditetradecanoyl, n-C14:0) [cytosol] => ADP [cytosol] + H+ [cytosol] + Phosphate [cytosol] + Phosphatidylglycerol (ditetradecanoyl, n-C14:0) [periplasm]
   Genes: WP_041078051.1 or WP_041078850.1

53. Phosphatidylglycerol transport via ABC system (n-C14:1, periplasm) (PG141abcpp)
   ATP [cytosol] + H2O [cytosol] + Phosphatidylglycerol (ditetradec-7-enoyl, n-C14:1) [cytosol] => ADP [cytosol] + H+ [cytosol] + Phosphate [cytosol] + Phosphatidylglycerol (ditetradec-7-enoyl, n-C14:1) [periplasm]
   Genes: WP_041078051.1 or WP_041078850.1

54. Phosphatidylglycerol transport via ABC system (n-C16:0, periplasm) (PG160abcpp)
   ATP [cytosol] + H2O [cytosol] + Phosphatidylglycerol (dihexadecanoyl, n-C16:0) [cytosol] => ADP [cytosol] + H+ [cytosol] + Phosphate [cytosol] + Phosphatidylglycerol (dihexadecanoyl, n-C16:0) [periplasm]
   Genes: WP_041078051.1 or WP_041078850.1

55. Phosphatidylglycerol transport via ABC system (n-C16:1, periplasm) (PG161abcpp)
   ATP [cytosol] + H2O [cytosol] + Phosphatidylglycerol (dihexadec-9-enoyl, n-C16:1) [cytosol] => ADP [cytosol] + H+ [cytosol] + Phosphate [cytosol] + Phosphatidylglycerol (dihexadec-9-enoyl, n-C16:1) [periplasm]
   Genes: WP_041078051.1 or WP_041078850.1

56. Phosphatidylglycerol transport via ABC system (n-C18:0, periplasm) (PG180abcpp)
   ATP [cytosol] + H2O [cytosol] + Phosphatidylglycerol (dioctadecanoyl, n-C18:0) [cytosol] => ADP [cytosol] + H+ [cytosol] + Phosphate [cytosol] + Phosphatidylglycerol (dioctadecanoyl, n-C18:0) [periplasm]
   Genes: WP_041078051.1 or WP_041078850.1

57. Phosphatidylglycerol transport via ABC system (n-C18:1, periplasm) (PG181abcpp)
   ATP [cytosol] + H2O [cytosol] + Phosphatidylglycerol (dioctadec-11-enoyl, n-C18:1) [cytosol] => ADP [cytosol] + H+ [cytosol] + Phosphate [cytosol] + Phosphatidylglycerol (dioctadec-11-enoyl, n-C18:1) [periplasm]
   Genes: WP_041078051.1 or WP_041078850.1

58. Phosphatidylglycerophosphate transport via ABC system (n-C18:0, periplasm) (PGP180abcpp)
   ATP [cytosol] + H2O [cytosol] + Phosphatidylglycerophosphate (dioctadecanoyl, n-C18:0) [cytosol] => ADP [cytosol] + H+ [cytosol] + Phosphate [cytosol] + Phosphatidylglycerophosphate (dioctadecanoyl, n-C18:0) [periplasm]
   Genes: WP_041078051.1 or WP_041078850.1

59. Phosphatidylglycerophosphate transport via ABC system (n-C18:1, periplasm) (PGP181abcpp)
   ATP [cytosol] + H2O [cytosol] + Phosphatidylglycerophosphate (dioctadec-11-enoyl, n-C18:1) [cytosol] => ADP [cytosol] + H+ [cytosol] + Phosphate [cytosol] + Phosphatidylglycerophosphate (dioctadec-11-enoyl, n-C18:1) [periplasm]
   Genes: WP_041078051.1 or WP_041078850.1

60. L-Prolinylglycine (Pro-Gly) transport via ABC system (periplasm) (PROGLYabcpp)
   ATP [cytosol] + H2O [cytosol] + L-Prolinylglycine [periplasm] => ADP [cytosol] + H+ [cytosol] + Phosphate [cytosol] + L-Prolinylglycine [cytosol]

61. L-proline reversible transport via proton symport (periplasm) (PROt2rpp)
   H+ [periplasm] + L-Proline [periplasm] <=> H+ [cytosol] + L-Proline [cytosol]
   Genes: WP_041078130.1 or WP_041078863.1

62. Pyridoxal import (PYDXtpp)
   Pyridoxal [periplasm] => Pyridoxal [cytosol]

63. Salmochelin S4 transport via ABC system periplasm (SALCHS4abcpp)
   ATP [cytosol] + H2O [cytosol] + Salmochelin-S4 [cytosol] => ADP [cytosol] + H+ [cytosol] + Phosphate [cytosol] + Salmochelin-S4 [periplasm]
   Genes: WP_041077889.1

64. Succinate transport via proton symport (2 H) (periplasm) (SUCCt2_2pp)
   2 H+ [periplasm] + Succinate [periplasm] => 2 H+ [cytosol] + Succinate [cytosol]
   Genes: WP_041078889.1

65. L-tryptophan reversible transport via proton symport (periplasm) (TRPt2rpp)
   H+ [periplasm] + L-Tryptophan [periplasm] <=> H+ [cytosol] + L-Tryptophan [cytosol]
   Genes: WP_081420998.1

66. L-tyrosine reversible transport via proton symport (periplasm) (TYRt2rpp)
   H+ [periplasm] + L-Tyrosine [periplasm] <=> H+ [cytosol] + L-Tyrosine [cytosol]
   Genes: WP_041079469.1

67. UHBZ1t LPAREN pp RPAREN (UHBZ1t_pp)
   H+ [periplasm] + 4-Hydroxybenzoate [periplasm] <=> 4-Hydroxybenzoate [cytosol] + H+ [cytosol]

68. Citrate transport out via proton antiport (periplasm) (CITt3pp)
   Citrate [cytosol] + H+ [periplasm] => H+ [cytosol] + Citrate [periplasm]

69. CITt kt (CITt_kt)
   Citrate [periplasm] + H+ [periplasm] => Citrate [cytosol] + H+ [cytosol]
   Genes: WP_041079430.1

Genes: WP_041078889.1, WP_041078863.1, WP_041078974.1, WP_041078610.1, WP_041079430.1, WP_041078130.1, WP_041077889.1, WP_041078662.1, WP_041078051.1, WP_041078850.1, WP_081420998.1, WP_041079469.1